Membrane Metabolism in Microbacterium ketosireducens DSM 12510
Subsystem of EMBL GEMs Microbacterium ketosireducens DSM 12510, a genome-scale metabolic model of Microbacterium ketosireducens DSM 12510. It holds 9 reactions and 1 gene.
The model file names no subsystems; reactions are grouped by the subsystem or pathway that their identifiers have in BiGG, VMH, KEGG or MetaCyc, so a group may be only a fragment of its pathway.

reaction | equation | compartment | EC | gene rule | PMID
FASm220 | 3 H+ + (S)-Methylmalonyl-CoA + 2 NADPH + Arachidic acid => CO2 + CoA + H2O + 2 NADP+ + Methyl behenic acid | cytosol | - | WP_052682434.1 | -
FASm240 | 3 H+ + (S)-Methylmalonyl-CoA + 2 NADPH + Methyl behenic acid => CO2 + CoA + H2O + 2 NADP+ + Dimethyl lignoceric acid | cytosol | - | WP_052682434.1 | -
FASm260 | 3 H+ + (S)-Methylmalonyl-CoA + 2 NADPH + Dimethyl lignoceric acid => CO2 + CoA + H2O + 2 NADP+ + Tri-methyl hexacosanoate | cytosol | - | WP_052682434.1 | -
FASm280 | 3 H+ + (S)-Methylmalonyl-CoA + 2 NADPH + Tri-methyl hexacosanoate => CO2 + CoA + H2O + 2 NADP+ + Tetra-methyl octacosanoate | cytosol | - | WP_052682434.1 | -
PDIMAS | 2 H+ + 2 Tetra-methyl octacosanoate + Phthiocerol A => 2 H2O + Phthiocerol dimycocerosate A (Mtb) | cytosol | - | - | -
PREPTHS | 14 H+ + 2 Malonyl-CoA + 2 (S)-Methylmalonyl-CoA + 10 NADPH + Eicosanoyl-ACP (n-C20:0) => 2 CO2 + 4 CoA + 5 H2O + 10 NADP+ + Phthiocerol precursor bound ACP | cytosol | - | - | -
PREPHACPH | H2O + Phthiocerol precursor bound ACP => Acyl carrier protein + H+ + Phthiocerol precursor | cytosol | - | - | -
PHTHDLS | H+ + Phthiocerol precursor => CO2 + Phthiodolone | cytosol | - | - | -
PHTHS | S-Adenosyl-L-methionine + NADPH + Phthiodolone => S-Adenosyl-L-homocysteine + NADP+ + Phthiocerol A | cytosol | - | - | -